zeaxanthin biosynthesis

Organism: Kalanchoe fedtschenkoi
Source: KfedtschenkoiCyc enzyme list, placed on PMN pathways by enzyme name (computationally predicted pathway/genome database)

Reactions in order:
1. β-carotene + dioxygen + 2 reduced ferredoxin [iron-sulfur] cluster + 2 H+ => β-cryptoxanthin + H2O + 2 oxidized ferredoxin [iron-sulfur] cluster (EC 1.14.99.-; RXN-8025)
   enzyme: Beta-carotene 3-hydroxylase, encoded by Kaladp0008s0070, Kaladp0008s0043, Kaladp0401s0002
2. β-cryptoxanthin + dioxygen + 2 reduced ferredoxin [iron-sulfur] cluster + 2 H+ => zeaxanthin + H2O + 2 oxidized ferredoxin [iron-sulfur] cluster (EC 1.14.99.-; RXN-8026)
   no enzyme is linked to this step in the database

Genes (3): Kaladp0008s0070, Kaladp0008s0043, Kaladp0401s0002

Identifier: PWY-5944
Pathway class: C40 Carotenoid Biosynthesis
Part of: superpathway of carotenoid biosynthesis in plants
Linked pathways: β-carotene -> β-carotene biosynthesis
Evidence in the reference record: computational

Summary (from the reference record of this pathway):
General information: Carotenoids with cyclic ends are integral constituents of plants, algae and cyanobacteria photosynthetic reaction centers. Animals, including humans, cannot synthesize carotenoids, although they are an essential source of retinoids and vitamin A. These isoprenoids pigments are lipid-soluble and are involved in a variety of functions including: protection against photooxidative stress through energy-dissipation of excess light absorbed by the antenna pigments; light-harvest for photosynthesis; the prominent lutein, as well as zeaxanthin, are involved in the reduction of cataract and macular degeneration; others are exploited as coloring agents in flowers and fruits to attract pollinators (and in industry as food colorant) and agents of seed dispersal; finally they are precursors for the plant growth hormone abscisic acid and vitamin A (for a succinct review of the applications of carotenoids, see [PMID 15012246]). Carotenoids are C40 isoprenoids which consist of eight isoprene units and can be divided in two major groups: carotene and xanthophylls. Carotenes are linear or cyclized hydrocarbons such as lycopene, α-carotene and β-carotene. Xanthophylls are oxygenated derivatives (epoxy, keto or hydroxyl groups) of carotenes; for example: lutein, zeaxanthin. The carotenoid composition varies from species to species; the concentration and composition of xanthophylls are affected by light intensity and the accumulation of specific carotenoids in fruit and flower chromoplasts is a highly, developmentally regulated process [PMID 12232210, 8485401]. Important carotenoids variations are observed during fruit ripening (for review, see [PMID 10205893]). Higher plant chloroplasts typically accumulate lutein, β-carotene, violaxanthin and neoxanthin in the thylakoid membrane-bound photosystems [PMID 1885603]. β-Carotene is generally found in the reaction center where it plays a critical photoprotective role by quenching triplet chlorophyll and singlet oxygen, and can undergo rapid degradation during photooxidation. Adjacent to the reaction centers, in the core complex proteins, β-carotene and lutein can be found [PMID 1885603, 8444169]. Finally, the surrounding antenna complexes contain xanthophylls (lutein, violaxanthin and neoxanthin) [PMID 1885603, 8444169]. In the chromoplasts of ripening fruits and flower petals, and in the chloroplasts of senescing leaves, the carotenoids are found in membranes or in oil bodies or other structures within the stroma. This pathway: Carotenes are oxygenated in various ways (hydroxylation, epoxydation, de-epoxidation) to form xanthophylls which comprise most of the carotenoid pigments in the thylakoid membranes. Hydroxylations play an important role in the oxygenation of carotenes and are catalyzed by hydroxylases acting specifically onto β or ε rings. It has been postulated that the regulation of ε-cyclase, possibly through control of gene expression, determines xanthophylls composition in leaves and other plant tissues, since its products (δ-carotene) is destined to the α-carotene branch [PMID 10205893]. Zeaxanthin is one of the most common carotenoid alcohols found in nature. It is the pigment that gives corn, saffron, and many other plants their characteristic color. Zeaxanthin breaks down to form picrocrocin and safranal, which are responsible for the taste and aroma of saffron.
